A KEGG organism pathway
Organism: Halobacterium sp. DL1 (Prokaryotes > Archaea > Methanobacteriota > Halobacterium)
Derived from the reference map by orthology, which does not show that the pathway is active here.

Genes:
  tuf (HALDL1_03340): elongation factor 1-alpha [K03231]
  HALDL1_13200: GTP-binding protein [K03231]
  HALDL1_01850: hypothetical protein [K07562]

The pathway described above: Nucleocytoplasmic transport - Halobacterium sp. DL1
KEGG pathway hdl03013
Class: Genetic Information Processing > Translation
